# DNA replication - Caulobacter henricii
KEGG pathway chq03030
Organism: Caulobacter henricii (Prokaryotes > Bacteria > Alphaproteobacteria > Caulobacter)
Genes are placed on KEGG's reference pathway by orthology. The organism may not use every step.
Class: Genetic Information Processing > Replication and repair

Genes:
  AQ619_17760: DNA polymerase III subunit epsilon [K02342; EC 2.7.7.7]
  AQ619_08605: DNA polymerase III subunit alpha [K02337; EC 2.7.7.7]
  AQ619_01220: DNA polymerase III subunit gamma/tau [K02343; EC 2.7.7.7]
  AQ619_08755: DNA polymerase III subunit delta' [K02341; EC 2.7.7.7]
  AQ619_17845: DNA polymerase III subunit delta [K02340; EC 2.7.7.7]
  AQ619_08250: DNA polymerase III subunit chi [K02339; EC 2.7.7.7]
  AQ619_16360: DNA polymerase III subunit beta [K02338; EC 2.7.7.7]
  AQ619_08130: replicative DNA helicase [K02314; EC 5.6.2.3]
  AQ619_13845: DNA primase [K02316; EC 2.7.7.101]
  AQ619_09525: single-stranded DNA-binding protein [K03111]
  rnhA (AQ619_01450): ribonuclease H [K03469; EC 3.1.26.4]
  AQ619_12215: ribonuclease H [K03469; EC 3.1.26.4]
  AQ619_01580: ribonuclease HII [K03470; EC 3.1.26.4]
  AQ619_16260: DNA polymerase I [K02335; EC 2.7.7.7]
  AQ619_11215: DNA ligase [K01972; EC 6.5.1.2]
